A KEGG organism pathway
Organism: Clostridium butyricum (Prokaryotes > Bacteria > Clostridia > Clostridium)
The steps and any description are KEGG's general ones. This genome's genes are matched to them by orthology.

## Reaction sequence 1
1) Tetrahydrofolate <=> 5,10-Methylenetetrahydrofolate. 5,10-Methylenetetrahydrofolate + Glycine + H2O <=> Tetrahydrofolate + L-Serine (R00945, EC 2.1.2.1). Catalysed by glycine hydroxymethyltransferase: ATN24_12420.
2) 5,10-Methylenetetrahydrofolate <=> 5,10-Methenyltetrahydrofolate. 5,10-Methylenetetrahydrofolate + NADP+ <=> 5,10-Methenyltetrahydrofolate + NADPH (R01220, EC 1.5.1.5). Catalysed by methylenetetrahydrofolate dehydrogenase (NADP+) / methenyltetrahydrofolate cyclohydrolase: ATN24_12015.
3) 5,10-Methenyltetrahydrofolate <=> 10-Formyltetrahydrofolate. 5,10-Methenyltetrahydrofolate + H2O <=> 10-Formyltetrahydrofolate + H+ (R01655, EC 3.5.4.9). Catalysed by methylenetetrahydrofolate dehydrogenase (NADP+) / methenyltetrahydrofolate cyclohydrolase: ATN24_12015; methenyltetrahydrofolate cyclohydrolase: ATN24_06625.
4) 10-Formyltetrahydrofolate <=> Tetrahydrofolate. Tetrahydrofolate + Formate + ATP <=> ADP + Orthophosphate + 10-Formyltetrahydrofolate (R00943, EC 6.3.4.3). Catalysed by formate--tetrahydrofolate ligase: ATN24_02105.

## Further reactions
5-Methyltetrahydrofolate <=> Tetrahydrofolate. 5-Methyltetrahydrofolate + L-Homocysteine <=> Tetrahydrofolate + L-Methionine (R00946, EC 2.1.1.13). Catalysed by 5-methyltetrahydrofolate--homocysteine methyltransferase: ATN24_13460; methionine synthase / methylenetetrahydrofolate reductase (NADH): ATN24_11485.
5,10-Methylenetetrahydrofolate <=> Dihydrofolate. dUMP + 5,10-Methylenetetrahydrofolate <=> Dihydrofolate + dTMP (R02101, EC 2.1.1.45). Catalysed by thymidylate synthase: ATN24_00615.
Dihydrofolate <=> Tetrahydrofolate. Tetrahydrofolate + NAD+ <=> Dihydrofolate + NADH + H+ (R00936, EC 1.5.1.3). Catalysed by dihydrofolate reductase: ATN24_00620.
Dihydrofolate <=> Tetrahydrofolate. Tetrahydrofolate + NADP+ <=> Dihydrofolate + NADPH + H+ (R00939, EC 1.5.1.3). Catalysed by dihydrofolate reductase: ATN24_00620.
5,10-Methylenetetrahydrofolate => 5-Methyltetrahydrofolate. 5-Methyltetrahydrofolate + NAD+ <=> 5,10-Methylenetetrahydrofolate + NADH + H+ (R07168, EC 1.5.1.54). Catalysed by methionine synthase / methylenetetrahydrofolate reductase (NADH): ATN24_11485.
Folinic acid => 5,10-Methenyltetrahydrofolate. ATP + Folinic acid + H+ <=> ADP + Orthophosphate + 5,10-Methenyltetrahydrofolate (R02301, EC 6.3.3.2). Catalysed by 5-formyltetrahydrofolate cyclo-ligase: ATN24_02955.
5,10-Methenyltetrahydrofolate => Tetrahydrofolate. 5'-Phosphoribosylglycinamide + 5,10-Methenyltetrahydrofolate + H2O <=> 5'-Phosphoribosyl-N-formylglycinamide + Tetrahydrofolate (R04326, EC 2.1.2.2). Catalysed by phosphoribosylglycinamide formyltransferase 1: ATN24_06985.
10-Formyltetrahydrofolate => Tetrahydrofolate. L-Methionyl-tRNA + 10-Formyltetrahydrofolate <=> Tetrahydrofolate + N-Formylmethionyl-tRNA (R03940, EC 2.1.2.9). Catalysed by methionyl-tRNA formyltransferase: ATN24_07365.
10-Formyltetrahydrofolate <=> Tetrahydrofolate. 10-Formyltetrahydrofolate + 5'-Phosphoribosylglycinamide <=> Tetrahydrofolate + 5'-Phosphoribosyl-N-formylglycinamide (R04325, EC 2.1.2.2). Catalysed by phosphoribosylglycinamide formyltransferase 1: ATN24_06985.
10-Formyltetrahydrofolate <=> Tetrahydrofolate. 10-Formyltetrahydrofolate + 1-(5'-Phosphoribosyl)-5-amino-4-imidazolecarboxamide <=> Tetrahydrofolate + 1-(5'-Phosphoribosyl)-5-formamido-4-imidazolecarboxamide (R04560, EC 2.1.2.3). Catalysed by phosphoribosylaminoimidazolecarboxamide formyltransferase / IMP cyclohydrolase: ATN24_06990, ATN24_18425.
Folate => Tetrahydrofolate. Tetrahydrofolate + 2 NAD+ <=> Folate + 2 NADH + 2 H+ (R00937, EC 1.5.1.3). Catalysed by dihydrofolate reductase: ATN24_00620.
Folate => Tetrahydrofolate. Tetrahydrofolate + 2 NADP+ <=> Folate + 2 NADPH + 2 H+ (R00940, EC 1.5.1.3). Catalysed by dihydrofolate reductase: ATN24_00620.
Folate <=> Dihydrofolate. Dihydrofolate + NAD+ <=> Folate + NADH + H+ (R02235, EC 1.5.1.3). Catalysed by dihydrofolate reductase: ATN24_00620.
Folate <=> Dihydrofolate. Dihydrofolate + NADP+ <=> Folate + NADPH + H+ (R02236, EC 1.5.1.3). Catalysed by dihydrofolate reductase: ATN24_00620.

Name of this pathway: One carbon pool by folate - Clostridium butyricum
KEGG pathway cbut00670
Class: Metabolism > Metabolism of cofactors and vitamins

## Modules complete in this genome
C1-unit interconversion, prokaryotes (M00140)
